Fatty acid biosynthesis in Arthrobacter bussei

Class: Lipid metabolism. Proteins placed by automatic annotation (unreviewed entries).

Member: beta-ketoacyl-[acyl-carrier-protein] synthase III (EC 2.3.1.180). Genes: fabH (FNH21_00750, A0A7X1TM52)
  malonyl-[ACP] + acetyl-CoA + H(+) = 3-oxobutanoyl-[ACP] + CO2 + CoA [RHEA:12080]
Member: beta-ketoacyl-[acyl-carrier-protein] synthase I (EC 2.3.1.41); beta-ketoacyl-[acyl-carrier-protein] synthase II (EC 2.3.1.179). Genes: fabF (FNH21_00760, A0A7X1NLW3)
  a fatty acyl-[ACP] + malonyl-[ACP] + H(+) = a 3-oxoacyl-[ACP] + holo-[ACP] + CO2 [RHEA:22836]
  (9Z)-hexadecenoyl-[ACP] + malonyl-[ACP] + H(+) = 3-oxo-(11Z)-octadecenoyl-[ACP] + holo-[ACP] + CO2 [RHEA:55040]
Other members. Genes: acpP (FNH21_00755, A0A7X1NM98)
